A KEGG organism pathway
Organism: Acaryochloris marina (Prokaryotes > Bacteria > Cyanobacteriota > Acaryochloris)
Derived from the reference map by orthology, which does not show that the pathway is active here.

Reactions:
- Daidzin => Daidzein. Daidzin + H2O <=> Daidzein + beta-D-Glucose (R13051, EC 3.2.1.21). Catalysed by beta-glucosidase: AM1_3082; beta-glucosidase: AM1_2790.
- Genistin => Genistein. Genistin + H2O <=> Genistein + beta-D-Glucose (R13052, EC 3.2.1.21). Catalysed by beta-glucosidase: AM1_3082; beta-glucosidase: AM1_2790.
- Isoquercitrin => Quercetin. Isoquercitrin + H2O <=> Quercetin + beta-D-Glucose (R13065, EC 3.2.1.21). Catalysed by beta-glucosidase: AM1_3082; beta-glucosidase: AM1_2790.
- Naringenin 7-O-beta-D-glucoside => Naringenin. Naringenin 7-O-beta-D-glucoside + H2O <=> Naringenin + beta-D-Glucose (R13081, EC 3.2.1.21). Catalysed by beta-glucosidase: AM1_3082; beta-glucosidase: AM1_2790.

Name of this pathway: Degradation of flavonoids - Acaryochloris marina
KEGG pathway amr00946
Class: Metabolism > Biosynthesis of other secondary metabolites
